Organism: Sphingomonas kyeonggiensis. Proteins placed by automatic annotation (unreviewed entries).

Sub-pathway: ADP-L-glycero-beta-D-manno-heptose from D-glycero-beta-D-manno-heptose 7-phosphate
Step 4 of 4: ADP-glyceromanno-heptose 6-epimerase (EC 5.1.3.20). Genes: hldD (GGR46_003518, A0A7W6JWN5)
  ADP-D-glycero-beta-D-manno-heptose = ADP-L-glycero-beta-D-manno-heptose [RHEA:17577]

Pathway: ADP-L-glycero-beta-D-manno-heptose biosynthesis (nucleotide-sugar biosynthesis) in Sphingomonas kyeonggiensis.
